Biosynthesis of unsaturated fatty acids - Mycolicibacterium arabiense
KEGG pathway marz01040
Organism: Mycolicibacterium arabiense (Prokaryotes > Bacteria > Actinomycetota > Mycolicibacterium)
Projected from a reference pathway through KEGG orthologs, so not all of it need apply to this organism.
Class: Metabolism > Lipid metabolism

## Reactions
  (6Z,9Z,12Z,15Z,18Z,21Z)-Tetracosahexaenoyl-CoA => (2E,6Z,9Z,12Z,15Z,18Z,21Z)-Tetracosaheptaenoyl-CoA. (6Z,9Z,12Z,15Z,18Z,21Z)-Tetracosahexaenoyl-CoA + Oxygen <=> (2E,6Z,9Z,12Z,15Z,18Z,21Z)-Tetracosaheptaenoyl-CoA + Hydrogen peroxide (R07934, EC 1.3.3.6). Catalysed by acyl-CoA oxidase: MARA_60710.
  (6Z,9Z,12Z,15Z,18Z)-Tetracosapentaenoyl-CoA => (2E,6Z,9Z,12Z,15Z,18Z)-Tetracosahexaenoyl-CoA. (6Z,9Z,12Z,15Z,18Z)-Tetracosapentaenoyl-CoA + Oxygen <=> (2E,6Z,9Z,12Z,15Z,18Z)-Tetracosahexaenoyl-CoA + Hydrogen peroxide (R07950, EC 1.3.3.6). Catalysed by acyl-CoA oxidase: MARA_60710.
  Palmitoyl-CoA => Hexadecanoic acid. Palmitoyl-CoA + H2O <=> CoA + Hexadecanoic acid (R01274, EC 3.1.2.20). Catalysed by acyl-CoA thioesterase II: MARA_11830, MARA_12400, tesB (MARA_15050), MARA_18620, MARA_43130.
  Octadecanoyl-[acyl-carrier protein] => Oleoyl-[acyl-carrier protein]. Octadecanoyl-[acyl-carrier protein] + 2 Reduced ferredoxin + Oxygen + 2 H+ <=> Oleoyl-[acyl-carrier protein] + 2 Oxidized ferredoxin + 2 H2O (R03370, EC 1.14.19.2). Catalysed by acyl-[acyl-carrier protein] desaturase: MARA_05830, MARA_49930; acyl-[acyl-carrier protein] desaturase: MARA_54200.
  Links Stearoyl-CoA and Oleoyl-CoA. Stearoyl-CoA + NADPH + H+ + Oxygen <=> Oleoyl-CoA + NADP+ + 2 H2O (R12048, EC 1.14.19.-). Catalysed by NADPH-dependent stearoyl-CoA 9-desaturase: MARA_15440, MARA_23830, MARA_25540, MARA_34640; stearoyl-CoA 9-desaturase NADPH oxidoreductase: MARA_23840, MARA_25550, MARA_34630.
